A KEGG organism pathway
Organism: Sphingobium indicum UT26S (Prokaryotes > Bacteria > Alphaproteobacteria > Sphingobium)
Projected from a reference pathway through KEGG orthologs, so not all of it need apply to this organism.

[Reactions]
- Succinate semialdehyde => Succinate. Succinate semialdehyde + NAD+ + H2O <=> Succinate + NADH + H+ (R00713, EC 1.2.1.16). Catalysed by succinate-semialdehyde dehydrogenase / glutarate-semialdehyde dehydrogenase: gabD (SJA_C2-00930), gabD (SJA_C2-05060).
- Succinate semialdehyde => Succinate. Succinate semialdehyde + NADP+ + H2O <=> Succinate + NADPH + H+ (R00714, EC 1.2.1.16, 1.2.1.79). Catalysed by succinate-semialdehyde dehydrogenase / glutarate-semialdehyde dehydrogenase: gabD.
- L-Glutamate <=> Ammonia + 2-Oxoglutarate. L-Glutamate + NAD+ + H2O <=> 2-Oxoglutarate + Ammonia + NADH + H+ (R00243, EC 1.4.1.2). Catalysed by glutamate dehydrogenase: SJA_C1-09190.
- L-Glutamate <=> Ammonia + 2-Oxoglutarate. L-Glutamate + NADP+ + H2O <=> 2-Oxoglutarate + Ammonia + NADPH + H+ (R00248, EC 1.4.1.13). Catalysed by glutamate synthase (NADPH) large chain: gltB (SJA_C1-02400); glutamate synthase (NADPH) small chain: gltD (SJA_C1-02420).
- L-Glutamine + 2-Oxoglutarate => L-Glutamate. 2 L-Glutamate + NADP+ <=> L-Glutamine + 2-Oxoglutarate + NADPH + H+ (R00114, EC 1.4.1.13). Catalysed by glutamate synthase (NADPH) large chain: gltB; glutamate synthase (NADPH) small chain: gltD.
- L-Glutamate => L-Glutamine. ATP + L-Glutamate + Ammonia <=> ADP + Orthophosphate + L-Glutamine (R00253, EC 6.3.1.2). Catalysed by glutamine synthetase: glnA (SJA_C1-19370).
- L-Glutamine => Ammonia + L-Glutamate. L-Glutamine + H2O <=> L-Glutamate + Ammonia (R00256, EC 3.5.1.2, 6.3.5.5). Catalysed by glutaminase: glsA (SJA_C1-21570); carbamoyl-phosphate synthase large subunit: carB (SJA_C1-14390), SJA_C1-34700; carbamoyl-phosphate synthase small subunit: carA (SJA_C1-14370); phosphoribosylformylglycinamidine synthase subunit PurQ / glutaminase: purL (SJA_C1-14670).
- L-Glutamine => Carbamoyl phosphate. 2 ATP + L-Glutamine + HCO3- + H2O <=> 2 ADP + Orthophosphate + L-Glutamate + Carbamoyl phosphate (R00575, EC 6.3.5.5). Catalysed by carbamoyl-phosphate synthase large subunit: carB, SJA_C1-34700; carbamoyl-phosphate synthase small subunit: carA.
- L-Glutamine => D-Glucosamine 6-phosphate. L-Glutamine + D-Fructose 6-phosphate <=> L-Glutamate + D-Glucosamine 6-phosphate (R00768, EC 2.6.1.16). Catalysed by glutamine---fructose-6-phosphate transaminase (isomerizing): glmS (SJA_C1-24230).
- L-Glutamine => 5-Phosphoribosylamine. 5-Phosphoribosylamine + Diphosphate + L-Glutamate <=> L-Glutamine + 5-Phospho-alpha-D-ribose 1-diphosphate + H2O (R01072, EC 2.4.2.14). Catalysed by amidophosphoribosyltransferase: purF (SJA_C1-17540).
- (S)-1-Pyrroline-5-carboxylate <=> L-Glutamate. (S)-1-Pyrroline-5-carboxylate + NAD+ + 2 H2O <=> L-Glutamate + NADH + H+ (R00707, EC 1.2.1.88). Catalysed by RHH-type transcriptional regulator, proline utilization regulon repressor / proline dehydrogenase / delta 1-pyrroline-5-carboxylate dehydrogenase: putA (SJA_C2-00750).
- (S)-1-Pyrroline-5-carboxylate <=> L-Glutamate. (S)-1-Pyrroline-5-carboxylate + NADP+ + 2 H2O <=> L-Glutamate + NADPH + H+ (R00708, EC 1.2.1.88). Catalysed by RHH-type transcriptional regulator, proline utilization regulon repressor / proline dehydrogenase / delta 1-pyrroline-5-carboxylate dehydrogenase: putA.
- Pyruvate => L-Alanine. L-Alanine + NAD+ + H2O <=> Pyruvate + Ammonia + NADH + H+ (R00396, EC 1.4.1.1). Catalysed by alanine dehydrogenase: ald (SJA_C1-31490).
- L-Aspartate <=> Oxaloacetate. L-Aspartate + 2-Oxoglutarate <=> Oxaloacetate + L-Glutamate (R00355, EC 2.6.1.1). Catalysed by aspartate aminotransferase: aspB (SJA_C1-08150).
- L-Aspartate => Oxaloacetate. L-Aspartate + H2O + Oxygen <=> Oxaloacetate + Ammonia + Hydrogen peroxide (R00357, EC 1.4.3.16). Catalysed by L-aspartate oxidase: nadB (SJA_C1-29110).
- L-Asparagine => L-Aspartate. L-Asparagine + H2O <=> L-Aspartate + Ammonia (R00485, EC 3.5.1.1). Catalysed by L-asparaginase: SJA_C1-25670.
- L-Aspartate <=> D-Aspartate (R00491, EC 5.1.1.13). Catalysed by aspartate racemase: SJA_C1-25610.
- L-Aspartate <=> L-Asparagine. ATP + L-Aspartate + L-Glutamine + H2O <=> AMP + Diphosphate + L-Asparagine + L-Glutamate (R00578, EC 6.3.5.4). Catalysed by asparagine synthase (glutamine-hydrolysing): asnB (SJA_C1-15100), SJA_C1-30030, SJA_P1-00940.
- L-Aspartate => N6-(1,2-Dicarboxyethyl)-AMP. GTP + IMP + L-Aspartate <=> GDP + Orthophosphate + N6-(1,2-Dicarboxyethyl)-AMP (R01135, EC 6.3.4.4). Catalysed by adenylosuccinate synthase: purA (SJA_C1-01810).
- N6-(1,2-Dicarboxyethyl)-AMP => Fumarate. N6-(1,2-Dicarboxyethyl)-AMP <=> Fumarate + AMP (R01083, EC 4.3.2.2). Catalysed by adenylosuccinate lyase: purB (SJA_C1-12940).
- L-Aspartate => N-Carbamoyl-L-aspartate. Carbamoyl phosphate + L-Aspartate <=> Orthophosphate + N-Carbamoyl-L-aspartate (R01397, EC 2.1.3.2). Catalysed by aspartate carbamoyltransferase catalytic subunit: pyrB (SJA_C1-27100).
- L-Aspartate => N-(L-Arginino)succinate. ATP + L-Citrulline + L-Aspartate <=> AMP + Diphosphate + N-(L-Arginino)succinate (R01954, EC 6.3.4.5). Catalysed by argininosuccinate synthase: argG (SJA_C1-31130).
- N-(L-Arginino)succinate => Fumarate. N-(L-Arginino)succinate <=> Fumarate + L-Arginine (R01086, EC 4.3.2.1). Catalysed by argininosuccinate lyase: argH (SJA_C1-28690).

[Compounds on the reference map, across all species]
Ammonia; Pyruvate; L-Glutamate; 2-Oxoglutarate; Oxaloacetate; L-Alanine; Succinate; L-Aspartate; L-Glutamine; Fumarate; L-Asparagine; Citrate; Carbamoyl phosphate; Succinate semialdehyde; 4-Aminobutanoate; D-Glucosamine 6-phosphate; D-Aspartate; N-Carbamoyl-L-aspartate; 2-Oxoglutaramate; N-Acetyl-L-aspartate; 2-Oxosuccinamate; 5-Phosphoribosylamine; N-(L-Arginino)succinate; N6-(1,2-Dicarboxyethyl)-AMP; (S)-1-Pyrroline-5-carboxylate; N-Acetylaspartylglutamate; beta-Citryl-L-glutamate; N-Acetylaspartylglutamylglutamate

Name of this pathway: Alanine, aspartate and glutamate metabolism - Sphingobium indicum UT26S
KEGG pathway sjp00250
Class: Metabolism > Amino acid metabolism

[Related pathways]
- Glycolysis / Gluconeogenesis; Citrate cycle (TCA cycle); Arginine biosynthesis; Purine metabolism; Pyrimidine metabolism; Glycine, serine and threonine metabolism; Monobactam biosynthesis; Lysine biosynthesis; Arginine and proline metabolism; Histidine metabolism; beta-Alanine metabolism; Cyanoamino acid metabolism; D-Amino acid metabolism; Glutathione metabolism; Amino sugar and nucleotide sugar metabolism; Pyruvate metabolism; Glyoxylate and dicarboxylate metabolism; Butanoate metabolism; C5-Branched dibasic acid metabolism; Nicotinate and nicotinamide metabolism; Pantothenate and CoA biosynthesis; Porphyrin metabolism; Nitrogen metabolism
